Organism: Cryobacterium melibiosiphilum. Proteins placed by automatic annotation (unreviewed entries).

Member: glucuronate isomerase (EC 5.3.1.12). Genes: D6T64_18300 (A0A3A5MCA8)
  D-glucuronate = D-fructuronate [RHEA:13049]

Pathway: pentose and glucuronate interconversion (carbohydrate metabolism) in Cryobacterium melibiosiphilum.
